A KEGG organism pathway
Organism: Phocoena sinus (vaquita) (Eukaryotes > Animals > Mammals > Artiodactyla)
Derived from the reference map by orthology, which does not show that the pathway is active here.

[Interactions and regulation (reference wiring, genes placed by orthology)]
  PRL activates PRLR.
  PRLR activates JAK2.
  JAK2 activates SHC1 group (SHC1, SHC2, SHC3, SHC4).
  SHC1 group activates SRC and GRB2.
  SRC activates PIK3CD group (PIK3CD, PIK3CB, PIK3CA, PIK3R1, PIK3R2, 116742613 [PIK3R1_2_3]).
  PIK3CD group activates Phosphatidylinositol-3,4,5-trisphosphate.
  Phosphatidylinositol-3,4,5-trisphosphate activates AKT2/AKT1/AKT3.
  AKT2/AKT1/AKT3 inhibits FOXO3 by phosphorylation.
  FOXO3 induces expression of GALT.
  GRB2 activates SOS2/SOS1.
  SOS2/SOS1 activates HRAS group (HRAS, KRAS, NRAS, 116751649 [HRAS]).
  HRAS group activates RAF1 and MAPK8/MAPK9/MAPK10.
  MAPK8/MAPK9/MAPK10 activates MAPK12 group (MAPK12, MAPK11, MAPK13, MAPK14).
  MAPK12 group activates MAPK1/MAPK3.
  MAPK1/MAPK3 indirectly activates FOS.
  FOS induces expression of CCND1.
  RAF1 activates MAP2K1/MAP2K2 by phosphorylation.
  RAF1 activates PIK3CD group.
  RAF1 activates Phosphatidylinositol-3,4,5-trisphosphate.
  AKT2/AKT1/AKT3 inhibits GSK3B by phosphorylation.
  GSK3B inhibits CCND1 by phosphorylation.
  MAP2K1/MAP2K2 activates MAPK1/MAPK3 by phosphorylation.
  JAK2 activates STAT1 group (STAT1, STAT3, STAT5B, 116745691 [STAT5A]).
  STAT1 group induces expression of CCND1, CISH, TNFSF11, 116759487 [WAP], ELF5, CSN2, LHCGR, ESR1/ESR2, IRF1, TH, PRLR, SLC2A2, GCK, CCND2 and 116758168 [INS].
  CISH inhibits PRLR.
  SOCS1 group (SOCS1, SOCS2, SOCS3, SOCS4, SOCS5, SOCS6, SOCS7) inhibits JAK2 and STAT1 group.
  TNFSF11 activates TNFRSF11A.
  TNFRSF11A indirectly activates NFKB1/RELA.
  NFKB1/RELA induces expression of CCND1.
  CGA/LHB activates LHCGR.
  LHCGR indirectly activates 116741612 [CYP17A].

[Genes]
  TH (116757983): tyrosine 3-monooxygenase isoform X1 [K00501; EC 1.14.16.2]
  116741612: steroid 17-alpha-hydroxylase/17,20 lyase [K00512; EC 1.14.14.19, 1.14.14.32]
  PIK3CD (116751286): phosphatidylinositol 4,5-bisphosphate 3-kinase catalytic subunit delta isoform isoform X1 [K00922; EC 2.7.1.153]
  PIK3CB (116752953): phosphatidylinositol 4,5-bisphosphate 3-kinase catalytic subunit beta isoform isoform X1 [K00922; EC 2.7.1.153]
  PIK3CA (116752990): phosphatidylinositol 4,5-bisphosphate 3-kinase catalytic subunit alpha isoform [K00922; EC 2.7.1.153]
  GALT (116755794): galactose-1-phosphate uridylyltransferase isoform X1 [K00965; EC 2.7.7.12]
  NFKB1 (116754222): nuclear factor NF-kappa-B p105 subunit isoform X1 [K02580]
  116742613: phosphoinositide-3-kinase regulatory subunit alpha/beta/delta [K02649]
  PIK3R1 (116750604): phosphatidylinositol 3-kinase regulatory subunit alpha isoform X1 [K02649]
  PIK3R2 (116751944): phosphatidylinositol 3-kinase regulatory subunit beta [K02649]
  116751649: uncharacterized protein LOC116751649 [K02833]
  HRAS (116757893): GTPase HRas isoform X1 [K02833]
  GSK3B (116752844): glycogen synthase kinase-3 beta isoform X1 [K03083; EC 2.7.11.26]
  SOS2 (116747062): son of sevenless homolog 2 [K03099]
  SOS1 (116764289): son of sevenless homolog 1 isoform X1 [K03099]
  LHCGR (116764300): lutropin-choriogonadotropic hormone receptor isoform X1 [K04248]
  GRB2 (116746378): growth factor receptor-bound protein 2 [K04364]
  RAF1 (116761625): RAF proto-oncogene serine/threonine-protein kinase isoform X1 [K04366; EC 2.7.11.1]
  MAP2K1 (116747589): LOW QUALITY PROTEIN: dual specificity mitogen-activated protein kinase kinase 1 [K04368; EC 2.7.12.2]
  MAP2K2 (116751189): dual specificity mitogen-activated protein kinase kinase 2 [K04369; EC 2.7.12.2]
  MAPK1 (116738910): mitogen-activated protein kinase 1 [K04371; EC 2.7.11.24]
  MAPK3 (116740620): mitogen-activated protein kinase 3 isoform X1 [K04371; EC 2.7.11.24]
  FOS (116749519): proto-oncogene c-Fos [K04379]
  MAPK8 (116741257): mitogen-activated protein kinase 8 isoform X1 [K04440; EC 2.7.11.24]
  MAPK9 (116751302): mitogen-activated protein kinase 9 isoform X1 [K04440; EC 2.7.11.24]
  MAPK10 (116754735): mitogen-activated protein kinase 10 isoform X1 [K04440; EC 2.7.11.24]
  MAPK12 (116760605): mitogen-activated protein kinase 12 isoform X1 [K04441; EC 2.7.11.24]
  MAPK11 (116760782): mitogen-activated protein kinase 11 isoform X1 [K04441; EC 2.7.11.24]
  MAPK13 (116762796): mitogen-activated protein kinase 13 isoform X1 [K04441; EC 2.7.11.24]
  MAPK14 (116762798): mitogen-activated protein kinase 14 isoform X1 [K04441; EC 2.7.11.24]
  JAK2 (116755422): tyrosine-protein kinase JAK2 isoform X1 [K04447; EC 2.7.10.2]
  AKT2 (116743673): RAC-beta serine/threonine-protein kinase [K04456; EC 2.7.11.1]
  AKT1 (116748950): RAC-alpha serine/threonine-protein kinase isoform X1 [K04456; EC 2.7.11.1]
  AKT3 (116759669): RAC-gamma serine/threonine-protein kinase isoform X1 [K04456; EC 2.7.11.1]
  CCND1 (116757387): G1/S-specific cyclin-D1 isoform X1 [K04503]
  116758168: insulin [K04526]
  STAT3 (116745657): signal transducer and activator of transcription 3 isoform X1 [K04692]
  SOCS1 (116741013): suppressor of cytokine signaling 1 [K04694]
  SOCS2 (116761294): suppressor of cytokine signaling 2 [K04695]
  SOCS3 (116746400): suppressor of cytokine signaling 3 [K04696]
  SOCS4 (116749322): suppressor of cytokine signaling 4 [K04697]
  SOCS5 (116764435): suppressor of cytokine signaling 5 [K04698]
  SOCS6 (116738946): suppressor of cytokine signaling 6/7 [K04699]
  SOCS7 (116745961): suppressor of cytokine signaling 6/7 [K04699]
  CISH (116762566): cytokine inducible SH2-containing protein [K04701]
  RELA (116758150): transcription factor p65 isoform X1 [K04735]
  PRLR (116751896): prolactin receptor isoform X1 [K05081]
  TNFRSF11A (116739059): tumor necrosis factor receptor superfamily member 11A [K05147]
  PRL (116762705): prolactin isoform X1 [K05439]
  TNFSF11 (116743210): tumor necrosis factor ligand superfamily member 11 [K05473]
  SRC (116740153): proto-oncogene tyrosine-protein kinase Src [K05704; EC 2.7.10.2]
  SHC1 (116740554): SHC-transforming protein 1 isoform X1 [K06279]
  SLC2A2 (116753535): solute carrier family 2, facilitated glucose transporter member 2 isoform X1 [K07593]
  KRAS (116760326): GTPase KRas isoform X1 [K07827]
  NRAS (116739088): GTPase NRas [K07828]
  LHB (116744345): lutropin subunit beta isoform X1 [K08521]
  CGA (116763528): glycoprotein hormones alpha chain [K08522]
  ESR1 (116763684): estrogen receptor [K08550]
  ESR2 (116748380): estrogen receptor beta isoform X1 [K08551]
  FOXO3 (116763183): forkhead box protein O3 [K09408]
  IRF1 (116752290): interferon regulatory factor 1 [K09444]
  CCND2 (116760293): G1/S-specific cyclin-D2 isoform X1 [K10151]
  STAT1 (116757187): signal transducer and activator of transcription 1-alpha/beta isoform X1 [K11220]
  116745691: signal transducer and activator of transcription 5A isoform X1 [K11223]
  STAT5B (116745059): signal transducer and activator of transcription 5B isoform X1 [K11224]
  GCK (116759611): hexokinase-4 isoform X1 [K12407; EC 2.7.1.2]
  ELF5 (116758778): ETS-related transcription factor Elf-5 isoform X1 [K17101]
  116759487: whey acidic protein [K17106]
  CSN2 (116754246): beta-casein [K17107]
  SHC2 (116751918): SHC-transforming protein 2 isoform X1 [K17447]
  SHC3 (116755660): SHC-transforming protein 3 [K17448]
  SHC4 (116749591): SHC-transforming protein 4 isoform X1 [K17449]

Name of this pathway: Prolactin signaling pathway - Phocoena sinus (vaquita)
KEGG pathway psiu04917
Class: Organismal Systems > Endocrine system
